L-serine biosynthesis in Fusarium floridanum

Class: Amino-acid biosynthesis. Proteins placed by automatic annotation (unreviewed entries).

Sub-pathway: L-serine from 3-phospho-D-glycerate
Step 1 of 3: phosphoglycerate dehydrogenase (EC 1.1.1.95). Genes: CEP51_012232 (A0A428QY87)
  (2R)-3-phosphoglycerate + NAD(+) = 3-phosphooxypyruvate + NADH + H(+) [RHEA:12641]
Step 1 of 3: phosphoglycerate dehydrogenase (EC 1.1.1.95); 2-oxoglutarate reductase (EC 1.1.1.399). Genes: CEP51_013147 (A0A428QGN3)
  (2R)-3-phosphoglycerate + NAD(+) = 3-phosphooxypyruvate + NADH + H(+) [RHEA:12641]
  (R)-2-hydroxyglutarate + NAD(+) = 2-oxoglutarate + NADH + H(+) [RHEA:49612]
Step 2 of 3: phosphoserine transaminase (EC 2.6.1.52). Genes: CEP51_009898 (A0A428RG55)
  O-phospho-L-serine + 2-oxoglutarate = 3-phosphooxypyruvate + L-glutamate [RHEA:14329]
  4-(phosphooxy)-L-threonine + 2-oxoglutarate = (R)-3-hydroxy-2-oxo-4-phosphooxybutanoate + L-glutamate [RHEA:16573]

Not placed at a step:
Other members. Genes: CEP51_005037 (A0A428RYL4)
